1D-myo-inositol hexakisphosphate biosynthesis I  (from Ins(1,4,5)P3)

Organism: Zea mays
Source: MaizeCyc Gramene table (computationally predicted pathway/genome database)

Steps:
1. D-myo-inositol (1,4,5)-trisphosphate + ATP => H+ + D-myo-inositol (1,3,4,5)-tetrakisphosphate + ADP (EC 2.7.1.127; 2.7.1.127-RXN)
   enzyme: Inositol-trisphosphate 3-kinase, encoded by GBWI-63284, GBWI-65304, GBWI-63010, GBWI-75313, GBWI-86731, GBWI-67221
2. D-myo-inositol (1,4,5)-trisphosphate + ATP => H+ + D-myo-inositol (1,4,5,6)-tetrakisphosphate + ADP (EC 2.7.1.151; 2.7.1.151-RXN)
   enzyme: Inositol-trisphosphate 3-kinase, encoded by GBWI-63284, GBWI-65304, GBWI-63010, GBWI-75313, GBWI-67221
3. D-myo-inositol (1,4,5,6)-tetrakisphosphate + ATP => H+ + D-myo-inositol 1,3,4,5,6-pentakisphosphate + ADP (EC 2.7.1.151; RXN-7162)
   enzyme: Inositol-trisphosphate 3-kinase, encoded by GBWI-63284, GBWI-65304, GBWI-63010, GBWI-75313, GBWI-67221
4. D-myo-inositol (1,3,4,5)-tetrakisphosphate + ATP => H+ + D-myo-inositol 1,3,4,5,6-pentakisphosphate + ADP (EC 2.7.1.151; RXN-7184)
   enzyme: Inositol-trisphosphate 3-kinase, encoded by GBWI-63284, GBWI-65304, GBWI-63010, GBWI-75313, GBWI-67221
   follows step 1
5. ATP + D-myo-inositol 1,3,4,5,6-pentakisphosphate => ADP + phytate + H+ (EC 2.7.1.158; RXN-7163)
   enzyme: Inositol-pentakisphosphate 2-kinase, encoded by GBWI-50928, GBWI-77484
   follows step 3

Genes (8): GBWI-63284, GBWI-65304, GBWI-63010, GBWI-75313, GBWI-86731, GBWI-67221, GBWI-50928, GBWI-77484

Identifier: PWY-6361
Synonyms: phytate biosynthesis
Pathway class: Phytate Biosynthesis
Linked pathways: phytate -> inositol diphosphates biosynthesis; D-myo-inositol (1,4,5)-trisphosphate -> D-myo-inositol (1,4,5)-trisphosphate biosynthesis
Evidence in the reference record: computational
